Riboflavin metabolism - Neobacillus novalis
KEGG pathway nnv00740
Organism: Neobacillus novalis (Prokaryotes > Bacteria > Bacilli > Neobacillus)
Derived from the reference map by orthology, which does not show that the pathway is active here.
Class: Metabolism > Metabolism of cofactors and vitamins

Riboflavin biosynthesis, plants and bacteria, GTP => riboflavin/FMN/FAD (module M00125, complete in this genome):
Step 1: GTP => 2,5-Diamino-6-(5-phospho-D-ribosylamino)pyrimidin-4(3H)-one. GTP + 4 H2O <=> Formate + 2,5-Diamino-6-(5-phospho-D-ribosylamino)pyrimidin-4(3H)-one + 2 Orthophosphate (R00425, EC 3.5.4.25). Catalysed by 3,4-dihydroxy 2-butanone 4-phosphate synthase / GTP cyclohydrolase II: QNH39_01380.
Step 2: 2,5-Diamino-6-(5-phospho-D-ribosylamino)pyrimidin-4(3H)-one => 5-Amino-6-(5'-phosphoribosylamino)uracil. 2,5-Diamino-6-(5-phospho-D-ribosylamino)pyrimidin-4(3H)-one + H2O <=> 5-Amino-6-(5'-phosphoribosylamino)uracil + Ammonia (R03459, EC 3.5.4.26). Catalysed by diaminohydroxyphosphoribosylaminopyrimidine deaminase / 5-amino-6-(5-phosphoribosylamino)uracil reductase: ribD (QNH39_01370).
Step 3: 5-Amino-6-(5'-phosphoribosylamino)uracil => 5-Amino-6-(5'-phospho-D-ribitylamino)uracil. 5-Amino-6-(5'-phospho-D-ribitylamino)uracil + NADP+ <=> 5-Amino-6-(5'-phosphoribosylamino)uracil + NADPH + H+ (R03458, EC 1.1.1.193). Catalysed by diaminohydroxyphosphoribosylaminopyrimidine deaminase / 5-amino-6-(5-phosphoribosylamino)uracil reductase: ribD.
Step 4: 5-Amino-6-(5'-phospho-D-ribitylamino)uracil => 5-Amino-6-(1-D-ribitylamino)uracil. 5-Amino-6-(5'-phospho-D-ribitylamino)uracil + H2O <=> 5-Amino-6-(1-D-ribitylamino)uracil + Orthophosphate (R07280, EC 3.1.3.104). Catalysed by 5-amino-6-(5-phospho-D-ribitylamino)uracil phosphatase: QNH39_11155, QNH39_07830.
Step 5: New starting compound: D-Ribulose 5-phosphate => L-3,4-Dihydroxybutan-2-one 4-phosphate. D-Ribulose 5-phosphate <=> L-3,4-Dihydroxybutan-2-one 4-phosphate + Formate (R07281, EC 4.1.99.12). Catalysed by 3,4-dihydroxy 2-butanone 4-phosphate synthase / GTP cyclohydrolase II: QNH39_01380.
Step 6: 5-Amino-6-(1-D-ribitylamino)uracil + L-3,4-Dihydroxybutan-2-one 4-phosphate => 6,7-Dimethyl-8-(D-ribityl)lumazine. 5-Amino-6-(1-D-ribitylamino)uracil + L-3,4-Dihydroxybutan-2-one 4-phosphate <=> 6,7-Dimethyl-8-(D-ribityl)lumazine + 2 H2O + Orthophosphate (R04457, EC 2.5.1.78). Catalysed by 6,7-dimethyl-8-ribityllumazine synthase: ribE (QNH39_01385).
Step 7: 6,7-Dimethyl-8-(D-ribityl)lumazine => Riboflavin. 2 6,7-Dimethyl-8-(D-ribityl)lumazine <=> Riboflavin + 5-Amino-6-(1-D-ribitylamino)uracil (R00066, EC 2.5.1.9). Catalysed by riboflavin synthase: ribE (QNH39_01375).
Step 8: Riboflavin => FMN. ATP + Riboflavin <=> ADP + FMN (R00549, EC 2.7.1.26). Catalysed by riboflavin kinase / FMN adenylyltransferase: ribF (QNH39_09750), QNH39_24720, QNH39_24835, QNH39_04240.
Step 9: FMN => FAD. ATP + FMN <=> Diphosphate + FAD (R00161, EC 2.7.7.2). Catalysed by riboflavin kinase / FMN adenylyltransferase: ribF, QNH39_24720, QNH39_24835, QNH39_04240.

Further reactions:
- FMN => Reduced FMN. Reduced FMN + NADP+ <=> FMN + NADPH + H+ (R05706, EC 1.5.1.38). Catalysed by FMN reductase: QNH39_01420, QNH39_04235; FMN reductase (NADPH): nfsA (QNH39_12885).
- Dimethylallyl diphosphate => Dimethylallyl phosphate. Dimethylallyl diphosphate + H2O <=> Dimethylallyl phosphate + Orthophosphate (R12896, EC 3.6.1.-). Catalysed by ADP-ribose diphosphatase: QNH39_17885.
- Prenol => Dimethylallyl phosphate. Prenol + ATP <=> Dimethylallyl phosphate + ADP (R12897, EC 2.7.1.-). Catalysed by hydroxyethylthiazole kinase: thiM (QNH39_11665).

Modules complete in this genome:
- Riboflavin biosynthesis, plants and bacteria, GTP => riboflavin/FMN/FAD (M00125)
